Organism: Mus musculus (translated from human by orthology)

Regulation collected from pathway and interaction resources:
- Binding partners, no direction known: Hap1 [HPRD, SPIKE; PMID 16169070, 16713569]; Immt [HPRD, SPIKE; PMID 16169070, 16713569]; Sh3gl3 [HPRD, SPIKE; PMID 16169070, 16713569]

Target: Rer1
Identifier: Q9CQU3
Protein name: Protein RER1